Transport in Mycobacterium sherrisii
Subsystem of 243061.5 (emmamglass/ProbioticsAndWomensHealth), a genome-scale metabolic model of Mycobacterium sherrisii. It holds 38 reactions.
The model file names no subsystems; reactions are grouped by the subsystem or pathway that their identifiers have in BiGG, VMH, KEGG or MetaCyc, so a group may be only a fragment of its pathway.

1. Nicotinamide Transport
   Nicotinamide [extracellular] ⇌ Nicotinamide [cytosol]

2. Folate Transport Via Proton Simport
   H+ [extracellular] + Folate [extracellular] ⇌ H+ [cytosol] + Folate [cytosol]

3. Tricarboxylate Transport Protein
   Citrate [extracellular] + Isocitrate [extracellular] ⇌ Citrate [cytosol] + Isocitrate [cytosol]

4. Thiamine transport via diffusion (extracellular to periplasm)
   Thiamin [extracellular] ⇌ Thiamin [cytosol]

5. Light_rxn_1
   2 NADPH [cytosol] + O2 [cytosol] + 14 H+ [cytosol] → 2 H2O [extracellular] + 2 NADP [cytosol] + 12 H+ [extracellular]

6. Cotransport of L-histidine and H+
   2 H+ [extracellular] + 2 L-Histidine [extracellular] ⇌ 2 H+ [cytosol] + 2 L-Histidine [cytosol]

7. Riboflavin Transport In Via Proton Symport
   Riboflavin [extracellular] + H+ [extracellular] ⇌ H+ [cytosol] + Riboflavin [cytosol]

8. Vitamin B6 Transport (Plasma Membrane)
   Pyridoxol [extracellular] ⇌ Pyridoxol [cytosol]

9. Light_rxn_2
   3 Phosphate [extracellular] + 3 ADP [cytosol] + 14 H+ [extracellular] ⇌ 3 H2O [cytosol] + 3 ATP [cytosol] + 11 H+ [cytosol]

10. adenosine transport via diffusion (extracellular to periplasm)
   Adenosine [extracellular] ⇌ Adenosine [cytosol]

11. Biotin uptake
   BIOT [extracellular] + H+ [extracellular] ⇌ H+ [cytosol] + BIOT [cytosol]

12. calcium efflux  via ABC system, EC 3.6.3.-, 3.6.3.8, 7.2.2.h
   Ca2+ [extracellular] + H2O [extracellular] + ATP [cytosol] ⇌ ADP [cytosol] + Phosphate [cytosol] + Ca2+ [cytosol] + H+ [cytosol]

13. Choline Transport Via Abc System
   Choline [extracellular] + H2O [extracellular] + ATP [cytosol] → ADP [cytosol] + Phosphate [cytosol] + H+ [cytosol] + Choline [cytosol]

14. Cotransport of L-methionine and H+
   2 L-Methionine [extracellular] + 2 H+ [extracellular] ⇌ 2 L-Methionine [cytosol] + 2 H+ [cytosol]

15. sulfate transport via sodium symport
   2 Na+ [extracellular] + Sulfate [extracellular] ⇌ Sulfate [cytosol] + 2 Na+ [cytosol]

16. Cotransport of L-phenylalanine and H+
   2 L-Phenylalanine [extracellular] + 2 H+ [extracellular] ⇌ 2 L-Phenylalanine [cytosol] + 2 H+ [cytosol]

17. Trans-Rxnbwi-115637.Ce.Maizeexp.Trp_Trp, EC 2.A.3.1.-
   L-Tryptophan [extracellular] + H+ [extracellular] ⇌ L-Tryptophan [cytosol] + H+ [cytosol]

18. Cotransport of L-leucine and H+
   2 H+ [extracellular] + 2 L-Leucine [extracellular] ⇌ 2 H+ [cytosol] + 2 L-Leucine [cytosol]

19. cobalt (Co+2) transport via diffusion (extracellular to periplasm)
   Co2+ [extracellular] ⇌ Co2+ [cytosol]

20. manganese transport in via proton symport, EC 2.A.55.-.-
   Mn2+ [extracellular] + H+ [extracellular] ⇌ Mn2+ [cytosol] + H+ [cytosol]

21. Mg2+-Importing Atpase, EC 3.6.3.2, 7.2.2.m
   Mg [extracellular] + H2O [extracellular] + ATP [cytosol] → ADP [cytosol] + Phosphate [cytosol] + H+ [cytosol] + Mg [cytosol]

22. Trans-Rxnbwi-115637.Ce.Maizeexp.Tyr_Tyr, EC 2.A.3.1.-
   L-Tyrosine [extracellular] + H+ [extracellular] ⇌ H+ [cytosol] + L-Tyrosine [cytosol]

23. Chloride/Proton Antiport
   2 Cl- [extracellular] + H+ [extracellular] ⇌ H+ [cytosol] + 2 Cl- [cytosol]

24. cytosine transport via diffusion (extracellular to periplasm)
   Cytosine [extracellular] ⇌ Cytosine [cytosol]

25. Aspartate-glutamate transporter
   L-Glutamate [extracellular] + L-Aspartate [extracellular] ⇌ L-Glutamate [cytosol] + L-Aspartate [cytosol]

26. -
   L-Glutamate [extracellular] + L-Proline [extracellular] ⇌ L-Glutamate [cytosol] + L-Proline [cytosol]

27. L-Valine Transport In Via Sodium Symport
   L-Valine [extracellular] + Na+ [extracellular] ⇌ L-Valine [cytosol] + Na+ [cytosol]

28. NADH dehydrogenase (ubiquinone-8 & 3.5 protons)
   10 Ubiquinone-8 [extracellular] + 10 NADH [cytosol] + 45 H+ [extracellular] ⇌ 10 Ubiquinol-8 [cytosol] + 10 NAD [cytosol] + 35 H+ [cytosol]

29. Cotransport of L-cysteine and H+
   2 H+ [extracellular] + 2 L-Cysteine [extracellular] ⇌ 2 H+ [cytosol] + 2 L-Cysteine [cytosol]

30. Asparagine/Na+ symporter
   L-Asparagine [extracellular] + Na+ [extracellular] ⇌ L-Asparagine [cytosol] + Na+ [cytosol]

31. Glucose dehydrogenase (ubiquinone-8 as acceptor) (periplasm)
   H2O [extracellular] + D-Glucose [extracellular] + Ubiquinone-8 [extracellular] → H+ [cytosol] + GLCN [cytosol] + Ubiquinol-8 [cytosol]

32. Cotransport of L-glycine and H+
   2 Glycine [extracellular] + 2 H+ [extracellular] ⇌ 2 Glycine [cytosol] + 2 H+ [cytosol]

33. Cotransport of L-alanine and H+
   2 L-Alanine [extracellular] + 2 H+ [extracellular] ⇌ 2 L-Alanine [cytosol] + 2 H+ [cytosol]

34. L-Isoleucine Transport In Via Sodium Symport
   L-Isoleucine [extracellular] + Na+ [extracellular] ⇌ L-Isoleucine [cytosol] + Na+ [cytosol]

35. sodium independent glutamine/arginine exchange
   L-Arginine [extracellular] + L-Glutamine [extracellular] ⇌ L-Arginine [cytosol] + L-Glutamine [cytosol]

36. L-Lysine Transport Out Via Proton Antiport Reversible
   L-Lysine [extracellular] + H+ [extracellular] ⇌ L-Lysine [cytosol] + H+ [cytosol]

37. Cotransport of L-serine and H+
   2 L-Serine [extracellular] + 2 H+ [extracellular] ⇌ 2 L-Serine [cytosol] + 2 H+ [cytosol]

38. L-threonine  via sodium symport (periplasm)
   L-Threonine [extracellular] + Na+ [extracellular] ⇌ L-Threonine [cytosol] + Na+ [cytosol]